Tetrahydrofolate biosynthesis in Halodesulfurarchaeum formicicum

Class: Cofactor biosynthesis. Proteins placed by automatic annotation (unreviewed entries).

Sub-pathway: 2-amino-4-hydroxy-6-hydroxymethyl-7,8-dihydropteridine diphosphate from 7,8-dihydroneopterin triphosphate
Step 3 of 4: dihydroneopterin aldolase (EC 4.1.2.25). Genes: mptD (HSR6_1838, A0A1J1ADQ0)
  7,8-dihydroneopterin = 6-hydroxymethyl-7,8-dihydropterin + glycolaldehyde [RHEA:10540]
Step 4 of 4: 2-amino-4-hydroxy-6-hydroxymethyldihydropteridine diphosphokinase (EC 2.7.6.3). Genes: mptE (HSR6_1107, A0A1J1ABN5)
  6-hydroxymethyl-7,8-dihydropterin + ATP = (7,8-dihydropterin-6-yl)methyl diphosphate + AMP + H(+) [RHEA:11412]
